LPS core biosynthesis in Roseicyclus persicicus

Class: Bacterial outer membrane biogenesis. Proteins placed by automatic annotation (unreviewed entries).

Member: lipid IVA 3-deoxy-D-manno-octulosonic acid transferase (EC 2.4.99.12). Genes: HCU73_13590 (A0A7X6H1U8)
  lipid IVA (E. coli) + CMP-3-deoxy-beta-D-manno-octulosonate = alpha-Kdo-(2->6)-lipid IVA (E. coli) + CMP + H(+) [RHEA:28066]
